Organism: Terrilactibacillus tamarindi. Proteins placed by automatic annotation (unreviewed entries).

Sub-pathway: N-formimidoyl-L-glutamate from L-histidine
Step 1 of 3: histidine ammonia-lyase (EC 4.3.1.3). Genes: hutH (GMB86_03910, A0A6N8CMA9)
  L-histidine = trans-urocanate + NH4(+) [RHEA:21232]
Step 2 of 3: urocanate hydratase (EC 4.2.1.49). Genes: GMB86_03915 (A0A6N8CNK8)
  4-imidazolone-5-propanoate = trans-urocanate + H2O [RHEA:13101]
Step 3 of 3: imidazolonepropionase (EC 3.5.2.7). Genes: hutI (GMB86_03920, A0A6N8CML2)
  4-imidazolone-5-propanoate + H2O = N-formimidoyl-L-glutamate [RHEA:23660]

Pathway: L-histidine degradation into L-glutamate (amino-acid degradation) in Terrilactibacillus tamarindi.
